Organism: Pseudopedobacter saltans DSM 12145. Proteins placed by automatic annotation (unreviewed entries).

Sub-pathway: D-alanine from L-alanine
Step 1 of 1: alanine racemase (EC 5.1.1.1). Genes: Pedsa_0984 (F0SAW0)
  L-alanine = D-alanine [RHEA:20249]

Pathway: D-alanine biosynthesis (amino-acid biosynthesis) in Pseudopedobacter saltans DSM 12145.
